# Traes_4DL_AE5093871 targets (part 2 of 10)

Organism: Triticum aestivum
Source: PlantRegMap

Genes with the motif in their promoter, continued:
Traes_5AS_3858BC13A, Traes_1BL_297B6771A, Traes_2BL_CC3C3A617, TRAES3BF003500010CFD_g, Traes_1BL_82AAF9AC3, Traes_2DL_3CC4C5E2F, Traes_1DS_1425BB5B2, Traes_6AL_405C35C05, Traes_1AS_C9FF7774B, Traes_6AS_A8FB7313F, Traes_4BL_72EEBA4B0, Traes_4DL_9AA965B92, Traes_4BS_C20CDAE4C, Traes_6DL_B25D01F8D, Traes_1AL_A6E2CB1DF, EPlTAEG00000003495, Traes_2DS_729041482, Traes_5DL_CD5DF7225, Traes_4AL_C3FEE3FC8, Traes_6BL_F5534777D, Traes_4AS_0A784420F, Traes_2DL_743834C07, Traes_5BS_8212BF173, Traes_3AS_AA24D4461, Traes_1BL_24647F684,
Traes_2AS_9D1382BC2, Traes_1AL_ECA269DA3, Traes_6AL_CFE60316E, TRAES3BF053300030CFD_g, Traes_2AL_A0AFAC287, Traes_4DL_31D6228F5, Traes_2BL_15A54E67F, Traes_4BL_9026A429E, TRAES3BF021000030CFD_g, Traes_1DS_C146F1E11, Traes_6AL_2AAF04B6E, TRAES3BF113500010CFD_g, Traes_5BL_EC8906F89, Traes_7DL_B739806641, Traes_1DS_8A0836BFF, Traes_5BS_2CB91C54A, Traes_7DL_045E278E7, Traes_5AL_998303D1A, Traes_1BL_8B5A1C462, Traes_4AL_B3EE1FFDC, Traes_5AS_EAD1E2C0D, Traes_5BS_39B20151B, Traes_1BL_7A2DD3BC1, Traes_4AL_59B858338, Traes_3DS_BF8995E73,
Traes_6AS_0A0D4F338, Traes_3AL_F41152B1F, Traes_5BL_44269969B, TRAES3BF091800050CFD_g, Traes_5BS_CB4AE11A5, Traes_3AS_6948DD852, TRAES3BF077600090CFD_g, Traes_4DL_D5F73F691, Traes_3B_84AB2FB8F, Traes_4BS_62FE27332, Traes_3AL_626D92DA0, Traes_4BS_24B972631, Traes_4BS_7C2D4C65C1, Traes_2DL_A84C58DC2, Traes_6DS_8256EE3C5, Traes_4BL_58F65AE90, Traes_6AL_D031DC544, EPlTAEG00000010080, Traes_7BS_9979959F8, Traes_1DL_66A493AA4, Traes_5DL_045743720, Traes_1DL_836280EED, TRAES3BF019300240CFD_g, Traes_5DL_6AB44B491, Traes_4AL_F1C856A7A,
Traes_5DS_BFD3E7640, Traes_2AL_33C16E298, Traes_1BS_C47E474E3, TRAES3BF034700080CFD_g, TRAES3BF012800080CFD_g, Traes_4BS_40C405125, Traes_5BL_FDBE12171, Traes_6DS_77038429A, Traes_7AL_67921A952, EPlTAEG00000006648, Traes_2AS_19667418F, EPlTAEG00000000231, Traes_3DL_12C8F2869, EPlTAEG00000001364, Traes_7BL_09E7513CB, TRAES3BF042100150CFD_g, Traes_2AL_13CBA4FEA, EPlTAEG00000009451, TRAES3BF055900010CFD_g, Traes_5DS_8F3BD4450, Traes_2BS_C6DD1091B, Traes_7BL_5ACD759FC, Traes_5AS_10662F7F6, Traes_2BL_2A01A5091, Traes_4AL_017DF1937,
Traes_5DL_491E0EE41, Traes_5AL_140D4BD4A, Traes_3AL_3FD608E1A, Traes_4BL_D48F5C1B6, Traes_4DL_C2F35966E, Traes_1BL_843D97D6C, Traes_4BS_586BB4FEC, Traes_7DL_B65868769, Traes_7AL_BF6FD97DA, TRAES3BF279000220CFD_g, Traes_7BL_7AC870302, Traes_2DL_BAC674E70, Traes_7AS_95E09D2FF, Traes_4BL_003FD0FCD, Traes_1AS_F98F74FCD, Traes_2DL_9A21D7731, Traes_4AL_F04F9FDF5, Traes_1BL_CD5D4DEB7, TRAES3BF223600010CFD_g, Traes_7AL_D0075B3DA, Traes_1BL_A1DF11589, Traes_5BS_5F0F22D1F, Traes_3DL_D8FFA5D88, Traes_5BL_BCBE66F1D, Traes_1AS_EAF9A03B2,
Traes_5AL_8682BB101, Traes_6BL_3D9112880, Traes_7DS_4E621A250, TRAES3BF007300160CFD_TG, Traes_5AL_0BE8EF763, Traes_5BL_F6D608CFA, TRAES3BF089600100CFD_g, Traes_3AL_3A0C062BD, Traes_4AL_53FFE6D9F, Traes_6AL_D93FFC55E1, Traes_2BS_B7BAC6B4F1, Traes_6DL_565B3D7EC, TRAES3BF106100010CFD_g, Traes_2DL_5074E0451, Traes_2AS_984D8C3D4, Traes_5DS_2177C8BF4, Traes_6DL_8D7836773, Traes_4AS_E12DC4729, Traes_1BL_69AC96727, Traes_1BS_178835D60, Traes_2BS_9809677EC, Traes_2BL_397B83FB6, Traes_1AS_7ED1FE2E2, TRAES3BF279600010CFD_g, EPlTAEG00000000636,
Traes_6DL_31C0EE45D, Traes_2AL_8B7C50103, Traes_7AS_69B4D2085, Traes_1AS_1DE4B22C9, Traes_7BL_CB8AF01C8, Traes_4BS_7A57F7E62, Traes_4AS_9662391A9, Traes_5DL_F5D3E4763, EPlTAEG00000001330, Traes_2BL_23AD9FE71, Traes_5DS_5B786AED9, TRAES3BF039400080CFD_g, EPlTAEG00000000582, Traes_7BL_1D6D349D2, Traes_6AL_CA2AA1B8C, TRAES3BF024600040CFD_g, Traes_4BS_3EC632081, Traes_2DS_5769264B2, Traes_7BL_E06D2A606, Traes_5BL_0FF27859F, Traes_4BL_22CDAA1BD, Traes_7DL_8C38F134B, Traes_5DL_F63E3A4BE, Traes_6DS_6975B51071, Traes_7DS_4722C99F3,
Traes_2AL_E99159E61, TRAES3BF135900020CFD_g, EPlTAEG00000007154, Traes_2DL_9B77AD80B1, Traes_4AS_E01B18DB6, Traes_6AS_F5534777D, Traes_1DL_3A5598849, Traes_1BL_80EEC6A4B, Traes_5BL_7A80FE487, Traes_4BL_69F8ADBEC, Traes_4BS_F4311929E, Traes_3DL_48A8EF6A7, Traes_5BL_4780FA980, Traes_6BS_B859ED41D, EPlTAEG00000005511, Traes_7DS_E2E326A44, Traes_4BS_9026A429E, Traes_4BL_04B01EA0C, EPlTAEG00000001799, Traes_5BL_A3792B231, Traes_5DL_AEFCD7037, Traes_2BL_2F6169B78, TRAES3BF046300100CFD_g, Traes_2DL_7403A07F7, Traes_6BS_B59D85BB7,
Traes_5DL_3188904F5, TRAES3BF032600020CFD_g, Traes_2AL_BB97D9F90, Traes_5BL_E0E94A9A9, EPlTAEG00000009321, Traes_6AS_24E61E96B, TRAES3BF020300060CFD_g, TRAES3BF010200070CFD_g, Traes_2AS_DF6438042, Traes_4AL_077708991, TRAES3BF169000110CFD_g, Traes_4DS_94005294B, TRAES3BF096300010CFD_g, Traes_5DL_87323143E, Traes_4AS_2FBDD5B23, Traes_2AS_E82763741, EPlTAEG00000010099, Traes_4DL_402A13792, EPlTAEG00000005139, Traes_3AL_2280BD4FA, Traes_7DL_5B6226A5A, Traes_4DS_F6E1A4F88, Traes_2AS_310D429E1, TRAES3BF082400060CFD_g, Traes_6BL_077708991,
Traes_4DL_11D9A56C3, Traes_7BL_61B21D7BF, Traes_2BL_1093E3C87, TRAES3BF268900090CFD_g, Traes_7DL_A027B5961, Traes_7AL_3FCCB8565, TRAES3BF078500090CFD_g, TRAES3BF044000020CFD_g, Traes_7DS_BF90D232B, Traes_7DL_E638906EF, Traes_4DL_35A4A8D9A, TRAES3BF060600010CFD_g, Traes_5BL_B007160F8, TRAES3BF182600010CFD_g, Traes_7BL_E0DACEF5E, Traes_1AL_6EB4D52171, EPlTAEG00000002856, Traes_2AL_AFD4437B9, Traes_5DS_D6BA513B4, Traes_2DS_171789786, Traes_2DS_5DF921ABB, Traes_2DS_E5DC48B73, Traes_3DS_E86699D80, TRAES3BF058100160CFD_g, Traes_4AL_170182078,
Traes_5BL_A0E614B00, Traes_4BS_B7A8F8CD8, Traes_7BS_C44BD9755, Traes_5BL_F8A34CF5A, Traes_6AS_2EBE068A7, TRAES3BF043600070CFD_g, Traes_5DL_9F128B9DC, Traes_2DS_A8882442F, Traes_2BL_657D729B2, Traes_4AL_127F7689C, Traes_5AS_FDCDBC783, Traes_2DS_E533726D9, TRAES3BF093200090CFD_g, Traes_2BS_4028323CA1, TRAES3BF060500120CFD_g, Traes_2DS_7917F0E44, Traes_4AL_045FB8710, Traes_5AL_51BC20B3D, Traes_5BL_2748468D7, Traes_7AL_87BB8252F, Traes_7DS_C8DE00FB5, Traes_1DS_464EBC131, Traes_2BS_8D96387E7, Traes_1BL_1AFCFB050, Traes_5BL_70BAAC7DE,
TRAES3BF112200010CFD_g, Traes_1DS_345BE46D4, Traes_5DL_5797A124C, EPlTAEG00000006976, Traes_3B_2C27B7778, Traes_5DL_17A1AF8CC, Traes_1AL_77BAF092B, Traes_7DL_B711586A1, Traes_6BL_EE440057B, Traes_7BL_0258A9A33, TRAES3BF128500050CFD_g, Traes_1BL_A93F9F079, TRAES3BF030500060CFD_g, Traes_1DL_3E2A39D8E, Traes_1BS_2D1B88D3C, Traes_5BL_E0E3EC75D, Traes_2BL_E3DB25BEB, Traes_2AL_65B300237, Traes_1DS_1042893C3, TRAES3BF002000020CFD_g, TRAES3BF070800010CFD_g, Traes_6BS_E666616D0, Traes_5BL_F8E8723B6, Traes_5DL_47101DD5D, Traes_1AS_59DAB370F,
Traes_1AL_9FF8D3F8A, Traes_4AL_D96490765, Traes_2BS_767B37F84, Traes_1DS_3D2F70A22, Traes_7BL_BAF53625C, Traes_6DS_D6045860A1, Traes_7DS_00CC5CCBE, Traes_5DL_C10A6C491, Traes_2BL_569371098, Traes_4BS_DB1F844C4, Traes_7AL_11A1B8B40, Traes_1BL_84BDA885F, Traes_6BL_7A33EADA3, Traes_2BS_A73D170DA, Traes_6AS_1537629B3, Traes_2DS_BCA5E00B5, Traes_7DL_DB32ADFAE, Traes_4AL_E6438F411, Traes_4DS_5D1703973, TRAES3BF024100070CFD_g, Traes_5DL_3E77D28A6, Traes_7DL_CDB96268D, Traes_5BL_A00DBEB11, Traes_4AL_0FE4AF9D9, Traes_2AL_79AD48080,
Traes_7DL_015FBEE0C, Traes_6BL_4AECACB3F, TRAES3BF072000010CFD_g, Traes_6AL_C0E74F959, TRAES3BF011600010CFD_g, Traes_1BS_E5A12CB09, Traes_1BL_BD71E8A4C, Traes_7BS_FD25753C1, Traes_4AS_7018A6800, Traes_5AL_4BC770677, Traes_1DL_AABA104ED, Traes_5DL_462BFDCC5, EPlTAEG00000008511, TRAES3BF107900060CFD_g, Traes_2DS_DCFDFA58B, TRAES3BF080100090CFD_g, Traes_6AS_ACCBA9D69, Traes_2DL_0A005B853, TRAES3BF069300050CFD_g, EPlTAEG00000003427, TRAES3BF265800080CFD_g, Traes_5BL_004D266B2, TRAES3BF049800030CFD_g, Traes_4AS_C09276564, Traes_2BL_8A0359515,
Traes_6BS_464794B67, Traes_1BL_C7EC1035A, Traes_1BL_18F13772C, Traes_7DS_1AE62ED43, Traes_5AS_8DF82307C3, Traes_3DS_051098EFB, TRAES3BF021600110CFD_g, Traes_7AL_F14DA302B, TRAES3BF076000090CFD_g, Traes_4BS_DB47471FB, Traes_2AS_89048AA8B, Traes_2BL_6C5206B6D, Traes_6BL_7C6B2E34F, Traes_4AL_F9A80D06F, TRAES3BF176500020CFD_g, Traes_2BS_75916275A, Traes_6AS_B9CE739FF1, Traes_4AL_59D42FE0A, Traes_2BL_57F4BCE9B, Traes_4BL_EE776171C, TRAES3BF104000030CFD_g, TRAES3BF114300010CFD_g, Traes_7DL_101A9F756, Traes_5BL_CB6155AD9, Traes_7DS_25C514420,
Traes_1DS_AF1D10B40, Traes_5DL_27DFF64C6, Traes_6BS_A10A2BD5E, Traes_6AL_CE97A9087, TRAES3BF117500100CFD_g, Traes_3AS_EE440057B, Traes_5BL_4E044468C, Traes_2DL_0DD946101, Traes_5DL_5AA03E65E, Traes_4AL_F8D68EF65, Traes_4DL_15F16EE22, Traes_7DL_8A9E7B85C, Traes_7DL_B58E2F317, Traes_3DS_C8A01FF84, Traes_2BL_1356B2300, Traes_6AS_AEA547287, Traes_2AS_A6210FFD5, Traes_4AL_D4CF5F4BD, Traes_1DL_00FB1B359, Traes_2BL_A1BCBD2BE, Traes_7DS_A1969C6F0, TRAES3BF043500040CFD_g, Traes_5BL_BD3EBE983, Traes_5BL_B8DA1E400, Traes_6AL_DCA52F772,
EPlTAEG00000007449, Traes_5DS_369D74E05, Traes_1AL_FFCC35B9C, Traes_1DS_3B91A8AF9, Traes_2DL_9CF61DF21, Traes_4BS_FF789DFE2, Traes_4DL_036EB9067, Traes_2DL_5FE34FC53, EPlTAEG00000010181, Traes_1AS_1701F7F96, Traes_4AL_CAA85DA5F, TRAES3BF014100120CFD_g, TRAES3BF117100070CFD_g, Traes_3B_4477AA6A4, TRAES3BF028600010CFD_g, Traes_1DL_23506ECCE, Traes_5DL_DF52B7CB3, TRAES3BF272400040CFD_g, Traes_4BS_C1F4F41E9, Traes_6AS_EBFB2D20D, Traes_1AS_5BB65F2F6, Traes_3DS_0B76532A6, Traes_2BS_D21D35E1B, Traes_6AS_32A35158A, Traes_2AL_7139B201A,
Traes_2AS_3A8C0BD60, Traes_4BS_EE827E0AE, Traes_4DL_878B83517, Traes_4BS_787A31F78, Traes_5BL_2D61BA03D, Traes_3AL_07F1A5484, Traes_7DL_CBB030248, Traes_7BS_4F3FBCDA2, Traes_4AS_9A0DF3368, Traes_6DL_6149F16FF, Traes_3AS_6FC3702D8, Traes_1DL_F66AAF892, Traes_1BS_9026A429E, Traes_4BS_5AB53033D, Traes_5AL_B41260B46, Traes_4BL_D01E3A8D7, Traes_5BL_CDD4F0256, TRAES3BF008700030CFD_g, Traes_4DL_EF6739023, Traes_3AL_2F80C3C74, EPlTAEG00000001839, TRAES3BF001100080CFD_g, EPlTAEG00000003061, Traes_1AL_A5860C535, Traes_5DL_19AC3DFAE,
TRAES3BF098800230CFD_g, Traes_1AL_9C46DE741, Traes_1DS_383BB6F7A, Traes_2BS_A577D7F431, Traes_2AL_25382F498, Traes_7AL_947AC5C08, Traes_6AL_5320E59A6, Traes_2AL_18913037F, Traes_5BL_6CA886867, TRAES3BF026400110CFD_g, Traes_1AL_65C9051D9, Traes_1BL_92756E39D, Traes_4AS_CB3F89616, Traes_5BL_29ED53259, EPlTAEG00000003865, Traes_3DL_4478E71E5, Traes_1BL_555D3DF55, Traes_4AL_77443F71A, Traes_5DS_71791B9AB, TRAES3BF007300010CFD_g, Traes_5BL_6D851E31A, Traes_5BL_9010C082A, Traes_4DS_45749D7DD, Traes_2AL_6B6086A7C, Traes_4BS_4F5887DDB1,
Traes_2BL_778899DF0, TRAES3BF069100020CFD_g, Traes_3AS_E462B8D6F, Traes_5DL_D9254BD75, Traes_2AS_D86455172, Traes_6DL_07FE24440, Traes_5BL_976872803, Traes_2BL_6D568EAF1, EPlTAEG00000000186, Traes_5DL_1170F57B2, Traes_2BL_FE4AE6134, Traes_5BL_AE6D54F4B, Traes_2DS_709563C22, Traes_7BS_56872E70C, Traes_2BS_5436E8D29, Traes_5AL_7385AA689, Traes_6BL_A0879077D, Traes_6DS_9B131DF5D, Traes_1BL_22ACD7F85, Traes_5AL_B25387F99, EPlTAEG00000001387, Traes_6BL_2067E82AC, Traes_2BL_1C4779B4D, Traes_2BS_EFC9C7B41, Traes_7AL_DFB988FBA,
Traes_6AS_620285F3F, Traes_7AL_5E1320A2B, Traes_5BL_8DEB9794C, Traes_4DS_FC5397ADF, TRAES3BF168400140CFD_g, Traes_7AS_DC320176B, EPlTAEG00000003621, Traes_7BL_661B177B5, Traes_3DL_845402F4B, Traes_2BL_0F6AACF7B, Traes_5AL_CFC483466, Traes_4DS_DEBE40FA8, Traes_4DL_7EDAAB6BC, Traes_4BL_155D927E3, Traes_3B_A39D6228A, Traes_6DL_ED39B0BC0, Traes_1DS_5026B1001, Traes_6AL_AA1F91A44, Traes_5DS_2355C0256, Traes_7BS_C2D1B9700, TRAES3BF064700100CFD_g, Traes_5DL_6FB7B7ECE, Traes_2BL_4517FA500, TRAES3BF186800050CFD_g, Traes_1AS_D5913ACDC,
Traes_5AL_D7A7FF9CA, Traes_3DL_24732BFF8, Traes_1BL_E2629CBC1, TRAES3BF061700070CFD_g, Traes_4DS_4C4EB1D21, EPlTAEG00000008126, Traes_6DS_BBF9D74E5, Traes_1DS_F70AAB507, Traes_3AL_100F4B2F4, TRAES3BF264600050CFD_g, Traes_3B_75325B91C, Traes_5BL_1BB35DC30, TRAES3BF021600190CFD_g, Traes_5BL_D749C6829, Traes_7AS_8258199A0, Traes_6BL_CB9510517, Traes_2DS_36F3DFA59, Traes_7BL_56B80DB6F, Traes_5AS_FD67F898B, TRAES3BF007300530CFD_g, Traes_7AS_6C7117175, Traes_7AS_2EB9E44921, Traes_5BS_7B98BAECC, Traes_5BL_B9DD3E76F, Traes_4AS_C9430F2A2,
Traes_7AL_13587A663, Traes_4AS_3E615308D, Traes_5BL_CCCA77D6F, Traes_7DS_C8B29D1D2, Traes_6DL_0556AF211, Traes_4DS_D626A2368, Traes_2AL_89BE95EFD, Traes_4DL_73AABC1D1, Traes_6BL_29886FCC2, Traes_5AL_379A06E3E, Traes_4AL_E32EA107B, Traes_6AS_79F1082E8, Traes_1DS_9E3C7E2CE, Traes_7DL_222F95DC4, Traes_1DS_723F2BE8F, EPlTAEG00000008029, Traes_4DL_5E59FEDBF, Traes_7BL_A49105E19, Traes_2DS_5387332B8, Traes_4AL_2C8A9D4E8, Traes_5DL_14E64F263, Traes_7BL_1471223B1, Traes_6BL_3F8DB6043, Traes_3DS_4C6E1D03D, Traes_1DS_34596D06E,
Traes_4AS_BD60678B0, Traes_5BL_B3B7CCF0D, Traes_4BS_72820D5D4, TRAES3BF099600030CFD_g, Traes_4DL_80B1FF9AC, Traes_7DL_DAD2C2C1D, Traes_4AS_A50CAB21D, Traes_2DL_173667245, Traes_4DL_0913AEE2D, Traes_1AS_240EBA7BA, Traes_5AL_20913135C, TRAES3BF116600030CFD_g, Traes_7AL_41A757396, Traes_6BS_FFAD6AAFB, Traes_7BL_2AB6A85CF, Traes_4AL_096D26391, Traes_7DS_F30BDE73D, Traes_1BS_CE58290DD, Traes_5BL_4B68B4F48, Traes_3AS_4461EF008, Traes_2DL_8BE259F4B, Traes_4BS_718B422BF, Traes_5DL_11352C84F, Traes_2DS_A380503DA, Traes_3B_A469EBB0C,
Traes_4BL_09F303BBB, Traes_1AL_E502BE30B, Traes_3B_A5EC14904, TRAES3BF042100060CFD_g, Traes_6AL_D1F8AEED5, Traes_1DL_1DE9F92181, Traes_6BL_BEC303722, Traes_5AL_E28703AB01, Traes_7AS_1380D4B05, Traes_6BL_48979D7AF, TRAES3BF042900020CFD_g, EPlTAEG00000008730, Traes_1BL_C202F3DE1, Traes_5DL_92CBBE968, TRAES3BF128500190CFD_g, Traes_6BS_348308070, Traes_7DS_007E4A1F7, Traes_6DS_BA6DAAB14, Traes_2BL_73F90E676, Traes_4AS_13CE9F8B7, Traes_7BL_3E209A002, Traes_1BS_1EEE57162, Traes_2AL_8111BA8D1, Traes_4BL_9CB771AD9, TRAES3BF113100060CFD_g,
Traes_7DL_D80BDC31F, Traes_1BS_7C1BEB3FF, Traes_2DL_DEC20E38B, Traes_5BS_6A4317851, Traes_3DL_43EF0F062, Traes_1BL_9404620B0, TRAES3BF151400010CFD_TG, Traes_6DL_CD5689351, Traes_5AS_4A1933639, Traes_5AL_4BF22D465, Traes_2BL_4531F0154, Traes_1AL_1EB3BBACE, Traes_5DS_D11FD5DA1, Traes_3B_58E3B5130, Traes_1BS_56AFEB204, TRAES3BF065400200CFD_g, Traes_2BL_9296C5AAD, TRAES3BF023900010CFD_g, Traes_7AL_82154666C, Traes_2AS_28B163E7C, Traes_7AL_449A3E0C2, Traes_4AL_CC5803BED, Traes_2AL_0F85D0164, Traes_3DL_DD1062015, Traes_3DL_663081CEA,
Traes_3AS_A1DE4ED64, Traes_4AS_830B8DBAF, Traes_6BL_EF91BC921, Traes_7DL_DFA31E46D, EPlTAEG00000004670, EPlTAEG00000010084, Traes_4AS_1796AD49F, TRAES3BF064900030CFD_NCG, Traes_5AL_DC634F0A5, Traes_2AS_D4BDFE8EC, Traes_4DL_80CF92C2D, Traes_3DS_04753421E, Traes_6DL_A9902BA1E, Traes_4BS_44D6A84D9, EPlTAEG00000003163, Traes_5BL_95741B6E9, EPlTAEG00000005501, Traes_5BL_F42E0D205, EPlTAEG00000001180, Traes_2BL_00AE7566B, Traes_7AL_E577F79A9, EPlTAEG00000006464, Traes_1DL_B4C48740B, Traes_6BL_14F6009C3, Traes_2AL_63BE91CB7,
TRAES3BF057900180CFD_g, Traes_4BS_D4D9B5E3E, Traes_2AS_C9553D8C2, Traes_2BL_051AAAA05, Traes_1BS_2F40F04FC, Traes_7AS_4BEFBF96F, Traes_5BL_6F4435612, Traes_2DL_DB322424F, Traes_2AL_3742E5342, Traes_3AL_12B53AB09, TRAES3BF110700020CFD_g, Traes_3DS_C671EADC7, Traes_7DL_15F7E3646, Traes_6AS_D000E8364, Traes_4AL_B7973571A, Traes_5DL_B616BE491, TRAES3BF172000030CFD_g, Traes_7AL_40DAF2B14, Traes_1BS_D3FD8CC9D, TRAES3BF056800100CFD_g, Traes_4AL_1054E4D3F, Traes_6AS_38199805A, Traes_1BL_5390D3FF8, TRAES3BF003500050CFD_g, Traes_1AL_07DBE23F2,
Traes_3DL_B1E3D279A, Traes_6AL_A544534A2, Traes_6BL_F48DA7AB0, Traes_7DS_699729355, Traes_5BL_2A85E0C6C, TRAES3BF065400210CFD_g, TRAES3BF108600030CFD_g, Traes_5BL_FC28B66D8, Traes_2BS_CBD82793A, Traes_2BL_B83678E521, Traes_6DL_2C820896C, Traes_6DL_4B727D3E7, Traes_3B_65A89094D1, Traes_5BL_D4E7387C9, Traes_1AL_7D8C62AA4, TRAES3BF064700060CFD_g, Traes_5DS_DEAAAEFB7, TRAES3BF083000090CFD_g, Traes_1AS_FBC23B71F, Traes_2AL_E25E6DC7F1, Traes_6AL_00EDAC7DB, EPlTAEG00000008780, Traes_4AL_2F6A1ED61, Traes_3AS_BC76A2E7E, Traes_2BS_56D42760D,
Traes_4DL_5CA017A98, Traes_7BL_A7BC41079, Traes_2AS_49C7D69B5, Traes_6AS_073F38977, Traes_5BL_1FF2CCDFB, Traes_4DS_BB4FCE298, Traes_7DL_E5EECE349, Traes_6BL_D3351F016, Traes_2BL_DD382EF96, Traes_2DL_80F0082D6, EPlTAEG00000000453, Traes_4AL_BBCC88533, Traes_7DL_15020AF95, Traes_6AS_E1FF11C18, Traes_2AS_15D7300B6, Traes_5AS_1BB248917, Traes_2DL_640A09678, Traes_6BS_DCB87A648, Traes_1BL_AE2E8D119, Traes_6BL_C5A628666, Traes_1AL_E9BA105D1, Traes_4DL_0F92D6E2B, Traes_2DS_9E235A057, Traes_5BL_9FDF53F78, Traes_6BS_64BFB1CE6,
Traes_4BS_FBA59B341, Traes_2AL_07405FB60, Traes_7AS_6D3C580F7, TRAES3BF035200200CFD_g, Traes_7AL_AEC178775, Traes_1AL_5F65C4004, TRAES3BF026100060CFD_g, TRAES3BF044400060CFD_g, Traes_2BL_BA185C034, Traes_4DL_5BBB45AF3, Traes_4DL_E82C52D46, Traes_6DL_839F38473, Traes_6BL_24443EF21, Traes_4BS_310354823, Traes_5DS_D0075B3DA, Traes_2BL_BEDBF4677, Traes_4AL_5E7F93445, Traes_2AS_50AC0D4F1, Traes_2BL_F93E1C539, Traes_2AL_C1407555E, Traes_3DS_400DECC21, Traes_6DL_502CF6461, Traes_2BL_B877F41B8, Traes_5BL_B602E1225, Traes_1BL_20258AC56,
Traes_6AS_559BB058F, Traes_3DL_C19AFAC7D, TRAES3BF099300010CFD_g, Traes_3DL_C64C3D420, Traes_3DS_3DD5C6DCB, Traes_4DL_DE7774064, TRAES3BF082100040CFD_g, EPlTAEG00000006984, EPlTAEG00000000335, Traes_4AL_DAA2D9C36, Traes_1DL_4A9307E37, Traes_4BS_9754ADD9E, Traes_4AL_ADF93BAC5, TRAES3BF114600110CFD_g, Traes_2DS_5B00410CD, Traes_3AS_CB2434231, EPlTAEG00000000413, Traes_2DL_9B77AD80B, Traes_2BL_AD6541C1C1, Traes_6AL_260FD0BD5, Traes_1AS_85B551D28, Traes_6AL_754FA397B, Traes_1BL_6EBF840C5, Traes_6AL_6E912E340, Traes_5AL_DD7629EC7,
Traes_6BS_1913E4816, Traes_5DL_7F3ABFDD6, Traes_7DS_3188904F51, Traes_4BS_F02B98B35, Traes_6AL_5DF4A5674, Traes_4DL_9023F3504, Traes_7DL_1AD9A3E8D, Traes_5BL_23101F4FA, TRAES3BF146000020CFD_g, Traes_2AL_83B93754E, EPlTAEG00000001199, TRAES3BF039300070CFD_g, TRAES3BF266400040CFD_g, Traes_5AL_51E31BF07, Traes_4BS_7906F984D, Traes_5BL_595463605, TRAES3BF108700010CFD_g, Traes_7DL_20EC9096A, Traes_7DL_66682FE93, TRAES3BF024300080CFD_g, Traes_4AL_1742DD439, Traes_6AS_1CD3F556C, Traes_4BS_0F228DCB1, Traes_7AS_0D1CF5A66, Traes_4DL_9813B67C5,
Traes_4BL_C99637B5E, Traes_3AS_F0DA553C21, Traes_5AL_B867F2ABD, Traes_4DS_ECFDD82BA, EPlTAEG00000010131, Traes_6AL_6FC4D50DA, TRAES3BF012200030CFD_g, Traes_7DL_46A4DB1C5, Traes_6DS_E657068B0, Traes_7AL_7D53CD449, Traes_6AS_CC5E41F10, Traes_2AS_503A45FF0, Traes_4BL_3AF8BEB29, Traes_5AL_D952C1C89, Traes_7BL_FB6FBC051, EPlTAEG00000002814, TRAES3BF097300010CFD_g, Traes_7AS_E8E92285C, Traes_4DS_0FB3F3EE91, Traes_1DL_04753421E, Traes_2BL_1B308B364, Traes_6AS_EE8BA0A57, Traes_2DL_01DEC201E, Traes_2BS_EB4CD637D, Traes_7BL_1EF051BA2,
Traes_4DL_3D9786B06, Traes_4AS_6875248F8, EPlTAEG00000009495, TRAES3BF085800070CFD_g, Traes_5AS_BDFB08E23, Traes_2DS_E41EC8E3B, Traes_5DL_E4241F207, Traes_1AS_412969CF4, Traes_5BL_FDCF42CEF, Traes_2BL_890858FC8, Traes_3AS_AF8D47CF5, TRAES3BF090100060CFD_g, Traes_5DL_DD434B1AD, Traes_2BL_B1E514D52, Traes_5DL_A8BAD0EE1, Traes_1AS_986E58F04, EPlTAEG00000001998, Traes_2DS_B82D8645A, Traes_1BS_E1EADB03B, TRAES3BF038300170CFD_g, Traes_7DS_D6F0B73BD, Traes_7BL_AE0BEF1BE, Traes_3B_4650F4698, Traes_4DS_EFE29ADBA, Traes_5AS_FFF407CC6,
Traes_5BL_AF1D10B40, Traes_4BS_3A8709BF2, Traes_7DL_A8B8463AE, Traes_7DL_04EE93B8F, TRAES3BF071400010CFD_g, Traes_7AL_D43BFF01D, TRAES3BF052700110CFD_g, Traes_2BS_5B27C2264, Traes_2DS_86168511B, Traes_6DL_390A74340, Traes_2AL_2DFED03C9, Traes_2BL_35E5FE202, Traes_2BS_54C8B1C0D, Traes_7BL_AF3A8F717, Traes_6AS_E4D8385B0, Traes_1DL_2EC6A5634, Traes_7DL_561ABA396, Traes_4DL_27B98B01B, Traes_2DS_7EDB434AD, Traes_5BL_C14CECDAC, TRAES3BF068500030CFD_g, Traes_1BS_CE144DF81, Traes_4AL_DF6F2E533, EPlTAEG00000006557, Traes_6AL_358252432,
Traes_7BL_DFE28F13E, EPlTAEG00000003210, Traes_5BL_C2F35ACFA, Traes_2AL_3AA288492, Traes_5DS_0FDC4C1CE, TRAES3BF003200010CFD_g, Traes_1BS_613E005C6, Traes_2BS_19E353755, Traes_1DS_AB1601C1C, TRAES3BF075600020CFD_g, TRAES3BF069700040CFD_g, Traes_5AS_AF0876292, Traes_2DL_12A2C7A7A, Traes_4DS_95156451B, Traes_2AL_756078246, Traes_6DL_26DDCA106, Traes_6BL_9EF185F051, EPlTAEG00000007068, Traes_6DS_F645BCBAF, EPlTAEG00000002029, Traes_4DS_5E5C6AECD, Traes_1BS_37301509F, Traes_2AL_D83F28AFC, Traes_2BL_6E0B90C7E, Traes_6AS_C0CDA6A86,
TRAES3BF006900120CFD_TG, Traes_2BL_CAF46CC5B, Traes_2AL_DAEED43DF, Traes_5DS_1C30ABCD3, Traes_1AL_B69A83E66, Traes_7DS_89324DD64, Traes_2BS_04753421E, Traes_5BS_9567922F7, EPlTAEG00000010037, Traes_5AL_19F0D7F2A, Traes_7DL_AF1D10B40, Traes_2DL_10579A99E, Traes_3B_60747C212, Traes_7DS_7254A96B4, Traes_4DL_3DF578C9F, Traes_4AL_3D689F240, Traes_4DS_A7188EE64, Traes_3DL_AFEEAB371, Traes_4AS_313DEE428, Traes_4BS_A155A5ADC, Traes_4BL_39BDB67AA, Traes_5BL_808FF9377, Traes_7BS_A0B8020BA, TRAES3BF091200050CFD_g, Traes_4BL_3CB948310,
Traes_6AL_A0A4C4102, Traes_5DL_35568A706, Traes_2BL_BB28B12CA, TRAES3BF007500010CFD_g, EPlTAEG00000005396, TRAES3BF100100060CFD_g, Traes_6DL_5B16A599A, Traes_6DS_60FD782AC, Traes_1BS_769E35380, Traes_1DS_5CB828A48, TRAES3BF043700110CFD_g, Traes_4AL_0D09E34E6, Traes_5DS_C48D223DC, Traes_5DL_4BFF572D5, Traes_4BL_CE89EFA19, Traes_2BL_AFB41ECD8, Traes_5DS_0FFDF68D0, Traes_4AL_99A60A9FC, Traes_6DL_2BA86D75D, Traes_1BL_D17D2642E1, TRAES3BF118100070CFD_g, Traes_3AS_E65A0B0EF, Traes_6DS_BE8B5E56D, Traes_5BS_4B7C2C773, Traes_5AL_047289738,
Traes_5BL_AE99FDF89, Traes_1BL_D20749C1D, Traes_7DL_04AD2C527, Traes_2BS_324A35F16, Traes_2AS_82CA9638C, Traes_5BL_A4A9EDA2E, Traes_1DL_21AC9E85F, EPlTAEG00000000652, TRAES3BF178200010CFD_g, Traes_7DL_E6C167469, Traes_4BS_DD5E68382, Traes_2BL_6097FE67E, Traes_3AS_6B10E85CF, TRAES3BF012100010CFD_g, Traes_1AS_A4687B896, EPlTAEG00000004407, Traes_7AS_A94491411, Traes_3DL_33D66A42E, Traes_3AL_AD1AE3C44, EPlTAEG00000000480, Traes_4AL_8D9CC6D24, Traes_2BL_A3D46B3C3, Traes_2DL_9919D3AE3, Traes_6DS_38CC6140D, EPlTAEG00000005985,
Traes_7DL_B7958BAA7, Traes_1BS_23F85A1B8, Traes_3AL_7E159B3E4, Traes_7DL_858406AD4, Traes_1DL_008837571, Traes_5BS_DB59E1AE8, Traes_7AL_72A908F12, Traes_7DL_04127E6DC, Traes_2DL_DBF946197, Traes_7DL_0B556F601, Traes_6DL_4CD7E2BBE, Traes_1BL_4FC8B7868, TRAES3BF053500130CFD_g, Traes_5AS_D647E23C6, Traes_7AL_90527641D, Traes_4AL_616E2ACDE, Traes_4DL_AE66C66AD, Traes_2AL_E0C955837, Traes_2BL_B60C8C0F6, Traes_4DS_AB2BEFAB3, Traes_7BS_39A9F4AEC, Traes_4AS_9EEABCE1C, Traes_5DL_026913547, Traes_5BL_8B7A2A3FE, Traes_7AL_89E0BA362,
TRAES3BF053100200CFD_g, Traes_4DS_0856C9F23, Traes_4DL_DB198125D, Traes_2BL_7DC36F5EB, Traes_2BL_21DCC181E, Traes_5BL_7657F73D5, Traes_6AS_B5ED3BA5B, Traes_2AS_3E026DDB7, Traes_5BL_0973866A9, Traes_2BL_6B41CD67F, Traes_4BS_A1EB3B55C, Traes_5AL_331CE753D, Traes_6DS_F552896E4, Traes_7BL_F5BECBD91, EPlTAEG00000005547, Traes_1DL_C509C7DC4, Traes_4DL_190DC558F, Traes_5DL_C746E1CEC, TRAES3BF001000010CFD_g, Traes_4BL_401D6012A, Traes_4DS_2FF3D9312, TRAES3BF104500010CFD_g, Traes_4AL_4DAAEA487, EPlTAEG00000001162, TRAES3BF115000070CFD_g,
Traes_4AL_D2D7703821, Traes_5AS_D0075B3DA, Traes_2AS_85E4E40C3, Traes_4DL_230F5D947, TRAES3BF007300200CFD_TG, Traes_6BS_65484B795, TRAES3BF156900010CFD_g, Traes_5BL_A2207D6D4, TRAES3BF035700030CFD_g, Traes_4AL_CA2EC7BFF1, Traes_5DS_65A89094D, Traes_7BL_7CEBE28DB, Traes_5DL_36EB5A3E5, Traes_6AL_DA27ABCA61, Traes_4BS_77BCFB3B8, Traes_2BS_1CFB331E9, Traes_6DL_3A42B6C4F, Traes_3AS_0821777A5, Traes_1BS_C988E7F94, Traes_1BS_E1C3BB5BA, Traes_5BS_E2116F66A, Traes_5BL_1052591DC, Traes_4AL_FE4DDFC62, TRAES3BF085600010CFD_g, Traes_2AL_D86D42C97,
Traes_7DL_7343AC1AB, EPlTAEG00000008361, Traes_6AL_2FD2D5BF2, Traes_4AL_5D8DBD235, Traes_4AL_E60E5B7BA, Traes_1AS_B3F02EE4F, Traes_4AL_787822BD4, Traes_1AL_7A1829EE1, TRAES3BF074400070CFD_g, Traes_4DL_CBBD470E6, Traes_4BS_3DB01872E, Traes_6AS_2FEC483D4, Traes_7AS_851A92121, EPlTAEG00000003911, Traes_2DL_BE754F0C1, Traes_4DL_C84A625661, EPlTAEG00000000187, Traes_2BS_B92912C3F, Traes_2AS_B6B49E620, Traes_6DL_07AEDE0751, Traes_3DS_0AC8B11E2, Traes_5DL_ED4C1019A, Traes_2AL_F5AF1DBC9, Traes_6DS_EFEBC476A, Traes_1DL_7FD4EA081,
Traes_3AL_6C1572EFB, Traes_4AS_1658FFBB2, TRAES3BF044200190CFD_g, EPlTAEG00000007364, Traes_2DS_3C3A2A12A, TRAES3BF003100010CFD_g, Traes_1AS_CE4EFB0AC, Traes_3AL_152A7186A, Traes_6AS_36A516171, Traes_6AS_FAC8A0FF2, Traes_4DL_7E69E87FA, Traes_2AL_463850287, Traes_7AL_D1109826B, TRAES3BF032500050CFD_g, Traes_7AS_587090D93, Traes_5AS_178725FAF, Traes_2DS_817FB30A1, TRAES3BF028300010CFD_g, Traes_4DL_5A8B4A638, Traes_5BL_579A6892D, Traes_6BS_35541A9C1, Traes_2BL_681F5E668, Traes_1DL_15F87D3BD, Traes_2AL_0F3B1D0EC, EPlTAEG00000008968,
Traes_5BL_983BE73F5, Traes_4BL_ECCDFEAF4, Traes_6DL_08C6ADEC7, Traes_5DS_05940A19F, Traes_3AL_627510E36, Traes_6AL_B86685701, TRAES3BF096900060CFD_g, Traes_2AL_4BA99B20A, Traes_1DL_458292839, Traes_4BL_09E3B1683, Traes_3AL_093D14971, Traes_2AL_8E714CD46, TRAES3BF053100160CFD_g, Traes_2AL_5AE078077, Traes_4AS_8075D2139, Traes_7AS_B9B308572, Traes_6AS_B28F01D5E, Traes_6DL_4196D1C2B, Traes_4DS_CD0CBC2E3, Traes_7BS_CFB37EE49, Traes_3AL_A05D50B62, Traes_1AL_A8C52986E, Traes_6BS_5DFA1C941, Traes_6AS_142BAAA76, Traes_2DL_28A93AB4F,
Traes_1BL_61B30AFFE, Traes_2DL_39A6CF612, Traes_5BL_C7D75157B, Traes_2BS_E0BE8F2D1, Traes_6DS_50C17FF00, TRAES3BF264600040CFD_g, Traes_1BL_036AD7CCA, TRAES3BF041800040CFD_g, Traes_2BS_36C1C73A6, Traes_4AS_AA04F1754, Traes_6DL_B2FDEF7B8, Traes_4AL_9A01E952D, Traes_6BS_4603D7E44, Traes_6AL_8DA9E7306, Traes_5BL_9FB18B8F8, Traes_4DL_BD6E09FB7, Traes_4AL_AA1B0B73A, Traes_2DL_87838170E, EPlTAEG00000008853, Traes_3B_6DFE37F47, Traes_3AL_38FF42AD5, Traes_7DS_D05C22D58, Traes_6DS_A5DA66B82, Traes_4AL_24D204A6F, Traes_7DL_067B618A0,
Traes_2BL_55007EC0A, Traes_3DS_0C812CC40, Traes_4BS_AE7393D54, Traes_4AL_7D67D485A, Traes_1DS_78C10527F, Traes_6AL_986248807, Traes_5DL_603FB8C76, Traes_5AS_189E3BC0F, Traes_5BL_1D3F1BCC2, Traes_4AL_A8EB51E0B, Traes_5DL_ACC3B2647, Traes_5AL_59A8F0CBD, Traes_1AL_8D58E2A6A, Traes_6AS_A52CF52D3, TRAES3BF077500030CFD_g, Traes_4BL_FCFBF3C90, Traes_6DL_7DF0CA833, Traes_5BL_D9C61AD7F, TRAES3BF062500060CFD_g, Traes_6DL_A3D64C39C, Traes_6AL_EDE705DBA, Traes_6DL_9CC066885, Traes_4AL_81CD2F1AF, Traes_2DL_F4A8BA527, EPlTAEG00000002789,
Traes_4BS_40CA4BEE7, EPlTAEG00000002729, Traes_4DS_A22E1D4E5, Traes_4AL_B539B7822, Traes_2BS_705DDDDC8, Traes_2AS_ACA0C6527, Traes_7DL_F2DDC826F, Traes_5AL_2C7CD0CA2, Traes_4AS_8610A0310, Traes_2AS_86E72D049, Traes_5DS_E4259DEC1, Traes_1AL_4DA7AF7E5, Traes_3AS_2D5732E7E, Traes_6AL_729EC2A7F, Traes_7DS_BB0ADF07C, Traes_2AS_E714D8C86, Traes_4BL_743369207, Traes_5BL_557B102C4, Traes_2BS_C2CCB6F8E, Traes_7BL_B762583EC, Traes_7DL_FCCDB9A46, Traes_1DS_A53F7087B, Traes_3DL_D0075B3DA, Traes_3DL_0999C8DF4, Traes_7DL_A79EE6AAB,
Traes_4AL_042609EF0, Traes_5BS_886AB1310, Traes_1AL_16830BB46, Traes_5AL_4E200D308, Traes_1AL_02B105A41, Traes_4AL_E5490C0D0, Traes_2BL_E850CB451, Traes_3DS_0E3D59559, Traes_5AS_FD395B3CD, Traes_7AL_DF5F14B2B, Traes_4DS_F5FDA5EFB, EPlTAEG00000008507, Traes_4AL_D288B9954, Traes_5DL_EE1D34501, Traes_7BL_86BB5C61E, EPlTAEG00000002407, Traes_4DS_1153D0950, Traes_1BS_629BAC470, Traes_7AS_F195510A2, Traes_3DL_796D247E4, Traes_2DL_F2D868473, Traes_6BS_BBD5CBCE8, Traes_5BL_0C6735099, Traes_7DL_E50399EE1, Traes_7DL_FA5960D35
